Oxidative Phosphorylation in Halomonas chromatireducens AGD 8 3
Subsystem of EMBL GEMs Halomonas chromatireducens AGD 8 3, a genome-scale metabolic model of Halomonas chromatireducens AGD 8 3. It holds 28 reactions and 51 genes.
The model file names no subsystems; reactions are grouped by the subsystem or pathway that their identifiers have in BiGG, VMH, KEGG or MetaCyc, so a group may be only a fragment of its pathway.

- ADP [cytosol] + Phosphate [cytosol] + 4 H+ [periplasm] -> ATP [cytosol] + 3 H+ [cytosol] + H2O [cytosol]. ATP synthase (four protons for one ATP) (periplasm) (EC 3.6.3.14), encoded by WP_010625958.1 and WP_066452123.1 and WP_066452124.1 and WP_066452125.1 and WP_066452126.1 and WP_066452127.1 and WP_066452128.1 and WP_066452129.1.
- ATP [cytosol] + H2O [cytosol] + Calcium [extracellular space] -> ADP [cytosol] + Calcium [cytosol] + H+ [cytosol] + Phosphate [cytosol]. Calcium transport via ABC system (EC 3.6.3.8), encoded by WP_083517426.1.
- 2 H+ [cytosol] + 0.5 O2 [cytosol] + Ubiquinol-8 [cytosol] -> H2O [cytosol] + Ubiquinone-8 [cytosol] + 2 H+ [periplasm]. Cytochrome oxidase bd (ubiquinol-8: 2 protons) (periplasm), encoded by WP_066445952.1 and WP_066445954.1.
- Glycerol 3-phosphate + Ubiquinone-8 -> Dihydroxyacetone phosphate + Ubiquinol-8 in the cytosol. Glycerol-3-phosphate dehydrogenase (ubiquinone-8), encoded by WP_066448505.1.
- Ubiquinone-8 [cytosol] + D-Glucose [periplasm] + H2O [periplasm] -> Ubiquinol-8 [cytosol] + D-Gluconate [periplasm] + H+ [periplasm]. Glucose dehydrogenase (ubiquinone-8 as acceptor) (periplasm), encoded by WP_066447914.1.
- L-Lactate + Ubiquinone-8 -> Pyruvate + Ubiquinol-8 in the cytosol. L-Lactate dehydrogenase (ubiquinone) (EC 1.1.2.3), encoded by WP_066443510.1 and WP_066443512.1 and WP_066443515.1.
- H2O + Pyruvate + Ubiquinone-8 -> Acetate + CO2 + Ubiquinol-8 in the cytosol. Pyruvate oxidase, encoded by WP_066447328.1.
- H+ + NADH + Ubiquinone-8 -> NAD+ + Ubiquinol-8 in the cytosol. NADH dehydrogenase (ubiquinone-8 ), encoded by WP_066449133.1.
- H+ + NADPH + Ubiquinone-8 -> NADP+ + Ubiquinol-8 in the cytosol. NADPH Quinone Reductase (Ubiquinone-8), encoded by WP_066451145.1 or WP_066451578.1.
- NAD+ + NADPH -> NADH + NADP+ in the cytosol. NAD transhydrogenase (EC 1.6.1.3), encoded by WP_066445701.1 or (WP_066445490.1 and WP_066445493.1).
- 2 H+ [cytosol] + Nitrate [cytosol] + Ubiquinol-8 [cytosol] -> H2O [cytosol] + Nitrite [cytosol] + Ubiquinone-8 [cytosol] + 2 H+ [extracellular space]. Nitrate reductase (Ubiquinol-8), encoded by WP_066447675.1 and WP_066447677.1 and WP_066447686.1 and WP_066447690.1.
- 5 H+ + 3 NADH + Nitrite -> 2 H2O + 3 NAD+ + Ammonium in the cytosol. Nitrite Reductase (NADH) (EC 1.7.1.4), encoded by WP_066447779.1 and WP_066447781.1.
- 2 H+ [cytosol] + Nitrate [cytosol] + Ubiquinol-8 [cytosol] -> H2O [cytosol] + Nitrite [cytosol] + Ubiquinone-8 [cytosol] + 2 H+ [periplasm]. Nitrate reductase (Ubiquinol-8) (periplasm), encoded by WP_066447675.1 and WP_066447677.1 and WP_066447686.1 and WP_066447690.1.
- H+ + NADPH + Ubiquinone -> NADP+ + Ubiquinol in the cytosol. QRr, encoded by WP_066451582.1.
- Ubiquinone-8 + Succinate -> Fumarate + Ubiquinol-8 in the cytosol. Succinate dehydrogenase (irreversible), encoded by WP_066450558.1 and WP_066450559.1 and WP_066451184.1 and WP_066452364.1.
- NADH [cytosol] + NADP+ [cytosol] + 2 H+ [extracellular space] -> 2 H+ [cytosol] + NAD+ [cytosol] + NADPH [cytosol]. NAD(P) transhydrogenase (EC 1.6.1.1), encoded by WP_066445490.1 and WP_066445493.1.
- NADH [cytosol] + NADP+ [cytosol] + 2 H+ [periplasm] -> 2 H+ [cytosol] + NAD+ [cytosol] + NADPH [cytosol]. NAD(P) transhydrogenase (periplasm) (EC 1.6.1.1), encoded by WP_066445490.1 and WP_066445493.1.
- H+ + NADPH + Oxidized thioredoxin -> NADP+ + Reduced thioredoxin in the cytosol. Thioredoxin reductase (NADPH) (EC 1.8.1.9), encoded by WP_066443739.1 or WP_066443835.1 or WP_066449025.1 or WP_066451015.1 or WP_066451972.1 or (WP_066449025.1 and WP_066451015.1).
- 0.5 O2 + 2 Ferrocytochrome c C42H53FeN8O6S2 -> H2O + 2 Ferricytochrome c in the cytosol. CYO1b, encoded by (WP_066445020.1 and WP_066445022.1 and WP_066445025.1 and WP_066445027.1) or (WP_066451715.1 and WP_066451717.1 and WP_066451720.1 and WP_066451722.1).
- 2 H+ [cytosol] + Ubiquinol-8 [cytosol] + 2 Ferricytochrome c [cytosol] -> Ubiquinone-8 [cytosol] + 2 H+ [periplasm] + 2 Ferrocytochrome c C42H53FeN8O6S2 [cytosol]. CYO1 KT, encoded by WP_066444618.1 and WP_066444620.1 and WP_066444622.1.
- 2-Demethylmenaquinol 8 [cytosol] + Dimethyl sulfoxide [periplasm] -> 2-Demethylmenaquinone 8 [cytosol] + Dimethyl sulfide [periplasm] + H2O [periplasm]. Dimethyl sulfoxide reductase (Demethylmenaquinol 8) (periplasm), no gene assigned.
- 2-Demethylmenaquinone 8 + H+ + NADPH -> 2-Demethylmenaquinol 8 + NADP+ in the cytosol. NADPH Quinone Reductase (2-Demethylmenaquinone-8), encoded by WP_066451578.1.
- 2-Demethylmenaquinol 8 [cytosol] + H+ [periplasm] + Trimethylamine N-oxide [periplasm] -> 2-Demethylmenaquinone 8 [cytosol] + H2O [periplasm] + Trimethylamine [periplasm]. Trimethylamine N-oxide reductase (demethylmenaquinol 8) (periplasm), no gene assigned.
- L-Lactate + Menaquinone 8 -> Menaquinol 8 + Pyruvate in the cytosol. L-Lactate dehydrogenase (menaquinone) (EC 1.1.2.3), encoded by WP_066443510.1 and WP_066443512.1 and WP_066443515.1.
- 2 H+ [cytosol] + Menaquinol 8 [cytosol] + Nitrate [cytosol] -> H2O [cytosol] + Menaquinone 8 [cytosol] + Nitrite [cytosol] + 2 H+ [extracellular space]. Nitrate reductase (Menaquinol-8), encoded by WP_066447675.1 and WP_066447677.1 and WP_066447686.1 and WP_066447690.1.
- H+ + Menaquinone 8 + NADH -> Menaquinol 8 + NAD+ in the cytosol. NADH dehydrogenase (menaquinone-8 & 0 protons), encoded by WP_066448170.1.
- 2 H+ [cytosol] + Menaquinol 8 [cytosol] + Nitrate [cytosol] -> H2O [cytosol] + Menaquinone 8 [cytosol] + Nitrite [cytosol] + 2 H+ [periplasm]. Nitrate reductase (Menaquinol-8) (periplasm), encoded by WP_066447675.1 and WP_066447677.1 and WP_066447686.1 and WP_066447690.1.
- H+ + Menaquinone 8 + NADPH -> Menaquinol 8 + NADP+ in the cytosol. NADPH Quinone Reductase (Menaquinone-8), encoded by WP_066448170.1 or WP_066451578.1.

Genes: WP_010625958.1, WP_066452123.1, WP_066452124.1, WP_066452125.1, WP_066452126.1, WP_066452127.1, WP_066452128.1, WP_066452129.1, WP_083517426.1, WP_066445020.1, WP_066445022.1, WP_066445025.1, WP_066445027.1, WP_066451715.1, WP_066451717.1, WP_066451720.1, WP_066451722.1, WP_066444618.1, WP_066444620.1, WP_066444622.1, WP_066445952.1, WP_066445954.1, WP_066448505.1, WP_066447914.1, WP_066443510.1, WP_066443512.1, WP_066443515.1, WP_066448170.1, WP_066449133.1, WP_066451145.1, WP_066451578.1, WP_066445701.1, WP_066445490.1, WP_066445493.1, WP_066447675.1, WP_066447677.1, WP_066447686.1, WP_066447690.1, WP_066447779.1, WP_066447781.1, WP_066447328.1, WP_066451582.1, WP_066450558.1, WP_066450559.1, WP_066451184.1, WP_066452364.1, WP_066443739.1, WP_066443835.1, WP_066449025.1, WP_066451015.1, WP_066451972.1